GMP biosynthesis in Wenjunlia vitaminophila

Class: Purine metabolism. Proteins placed by automatic annotation (unreviewed entries).

Sub-pathway: GMP from XMP (L-Gln route)
Step 1 of 1: GMP synthase (glutamine-hydrolyzing) (EC 6.3.5.2). Genes: guaA (AQ490_08720, A0A0T6LLI3)
  XMP + L-glutamine + ATP + H2O = GMP + L-glutamate + AMP + diphosphate + 2 H(+) [RHEA:11680]
